Glycolysis in Collinsella intestinalis

Class: Carbohydrate degradation. Proteins placed by automatic annotation (unreviewed entries).

Sub-pathway: D-glyceraldehyde 3-phosphate and glycerone phosphate from D-glucose
Step 2 of 4: glucose-6-phosphate isomerase (EC 5.3.1.9). Genes: pgi (DW682_02555, A0A414NFM9)
  alpha-D-glucose 6-phosphate = beta-D-fructose 6-phosphate [RHEA:11816]

Sub-pathway: D-glyceraldehyde 3-phosphate from glycerone phosphate
Step 1 of 1: triose-phosphate isomerase (EC 5.3.1.1). Genes: tpiA (DW682_05555, A0A414FUK8)
  D-glyceraldehyde 3-phosphate = dihydroxyacetone phosphate [RHEA:18585]

Sub-pathway: pyruvate from D-glyceraldehyde 3-phosphate
Step 2 of 5: phosphoglycerate kinase (EC 2.7.2.3). Genes: pgk (DW682_05560, A0A414NHA8)
  (2R)-3-phosphoglycerate + ATP = (2R)-3-phospho-glyceroyl phosphate + ADP [RHEA:14801]
Step 3 of 5: phosphoglycerate mutase (2,3-diphosphoglycerate-dependent) (EC 5.4.2.11); phosphoglycerate mutase (2,3-diphosphoglycerate-independent) (EC 5.4.2.12). Genes: gpmI (DW682_05550, A0A414NHA7)
  (2R)-2-phosphoglycerate = (2R)-3-phosphoglycerate [RHEA:15901]
Step 5 of 5: pyruvate kinase (EC 2.7.1.40). Genes: pyk (DW682_06450, A0A414NE32)
  pyruvate + ATP = phosphoenolpyruvate + ADP + H(+) [RHEA:18157]

Not placed at a step:
Other members. Genes: DW682_05100 (A0A414NH15)
